5-methoxycarbonylmethyl-2-thiouridine-tRNA biosynthesis in Manacus vitellinus

Class: tRNA modification. Proteins placed by automatic annotation (unreviewed entries).

Member: tRNA carboxymethyluridine synthase (EC 2.3.1.311). Genes: N305_03599 (A0A093Q8E2)
  uridine(34) in tRNA + acetyl-CoA + S-adenosyl-L-methionine + H2O = 5-(carboxymethyl)uridine(34) in tRNA + 5'-deoxyadenosine + L-methionine + CoA + 2 H(+) [RHEA:61020]
Other members. Genes: N305_03030 (A0A093PBS4), N305_08019 (A0A093Q107), N305_03463 (A0A093Q6C8), N305_04420 (A0A093QFA3)
